beta-Alanine metabolism - Sulfolobus acidocaldarius SUSAZ
KEGG pathway sacs00410
Organism: Sulfolobus acidocaldarius SUSAZ (Prokaryotes > Archaea > Thermoproteota > Sulfolobus)
Genes are placed on KEGG's reference pathway by orthology. The organism may not use every step.
Class: Metabolism > Metabolism of other amino acids

Reactions:
- Propenoyl-CoA <=> 3-Hydroxypropionyl-CoA. 3-Hydroxypropionyl-CoA <=> Propenoyl-CoA + H2O (R03045, EC 4.2.1.17). Catalysed by enoyl-CoA hydratase: SUSAZ_10740.
- beta-Alanine <=> 3-Oxopropanoate. beta-Alanine + 2-Oxoglutarate <=> 3-Oxopropanoate + L-Glutamate (R00908, EC 2.6.1.19, 2.6.1.55). Catalysed by 4-aminobutyrate aminotransferase: SUSAZ_04760; taurine---2-oxoglutarate transaminase: SUSAZ_09750.
- beta-Alanine => D-4'-Phosphopantothenate. ATP + (R)-4-Phosphopantoate + beta-Alanine <=> AMP + Diphosphate + D-4'-Phosphopantothenate (R09379, EC 6.3.2.36). Catalysed by 4-phosphopantoate---beta-alanine ligase: SUSAZ_04355.
- 3-Ureidopropionate <=> beta-Alanine. 3-Ureidopropionate + H2O <=> beta-Alanine + CO2 + Ammonia (R00905, EC 3.5.1.6). Catalysed by beta-ureidopropionase / N-carbamoyl-L-amino-acid hydrolase: SUSAZ_09725.
- 1,3-Diaminopropane => 3-Aminopropanal. 1,3-Diaminopropane + Oxygen + H2O <=> 3-Aminopropanal + Ammonia + Hydrogen peroxide (R03139, EC 1.4.3.21). Catalysed by primary-amine oxidase: SUSAZ_09980.
